Organism: Magnolia biondii
Source: MapMan bin assignment (PLAZA 5.0)

LysM receptor kinase (2):
MBI04_g23898_MAGBIO, MBI16_g10979_MAGBIO

Factor (1):
MBI05_g30081_MAGBIO

Infection-specific kinase (2):
MBI15_g19750_MAGBIO MBI14_g41304_MAGBIO

LysM receptor kinase (2):
MBI16_g10978_MAGBIO, MBI04_g35054_MAGBIO

Receptor kinase (1):
MBI16_g36495_MAGBIO

Calcium cation channel (5):
MBI07_g33480_MAGBIO, MBI07_g34960_MAGBIO, MBI04_g06839_MAGBIO, MBI07_g34961_MAGBIO, MBI07_g11510_MAGBIO

CCaMK-IPD3 kinase complex (1):
MBI19_g28108_MAGBIO

NSP1-NSP2 nodulation initiation complex (1):
MBI03_g05988_MAGBIO

Transcription factor (4):
MBI04_g09713_MAGBIO, MBI12_g31185_MAGBIO, MBI18_g03884_MAGBIO, MBI19_g20763_MAGBIO

Transcription factor (5):
MBI05_g28471_MAGBIO, MBI06_g44138_MAGBIO, MBI07_g05961_MAGBIO, MBI07_g24769_MAGBIO, MBI08_g42590_MAGBIO

Ubiquitin E3 ligase (2):
MBI04_g04854_MAGBIO, MBI09_g14665_MAGBIO

MapMan bin: External stimuli response > symbiont > symbiosis signalling pathway
Identifier: 26.10.1
Parent bin: External stimuli response > symbiont
Child terms with annotated genes: External stimuli response > symbiont > symbiosis signalling pathway > LysM receptor kinase (NFR1/LYK3) (2); External stimuli response > symbiont > symbiosis signalling pathway > symbiosis factor (VAPYRIN) (1); External stimuli response > symbiont > symbiosis signalling pathway > infection-specific kinase (RINRK) (2); External stimuli response > symbiont > symbiosis signalling pathway > LysM receptor kinase (NFR5/NFP) (2); External stimuli response > symbiont > symbiosis signalling pathway > receptor kinase (SymRK/DMI2) (1); External stimuli response > symbiont > symbiosis signalling pathway > calcium cation channel (DMI1/Pollux/Castor) (5); External stimuli response > symbiont > symbiosis signalling pathway > CCaMK-IPD3 kinase complex (1); External stimuli response > symbiont > symbiosis signalling pathway > NSP1-NSP2 nodulation initiation complex (1); External stimuli response > symbiont > symbiosis signalling pathway > transcription factor (ERN1) (4); External stimuli response > symbiont > symbiosis signalling pathway > transcription factor (NIN) (5); External stimuli response > symbiont > symbiosis signalling pathway > ubiquitin E3 ligase (CERBERUS/LIN) (2)
